Nlrc5
Organism: Mus musculus (translated from human by orthology)
Evidence: text mining, prediction, high-throughput screens or automatic expansion of pathway diagrams; not curated as such by hand
Identifier: C3VPR6
Protein name: Protein NLRC5

Text-mined or predicted regulation:
Transcription factors without a cited paper, each regulates transcription of Nlrc5: Bcl11a, Bcl6, Bhlhe40, Cbx2, Clock, Gtf2b, Maf, Myb, Pax5, Rbpj, Stat5a, Stat5b, Tcf3, Zeb1, Znf207, Znf750 [ReMap, DoRothEA confidence D]; Cebpa [HOCOMOCO, PAZAR, DoRothEA confidence C]; Ctcf, E2f4, Egr1, Esr1, Ets1, Hnf4a, Mitf, Tfap2c [PAZAR, DoRothEA confidence D]; Ebf1 [ENCODE-proximal, ReMap, DoRothEA confidence D]; Fli1, Mbd1, Tbx21 [ARACNe-GTEx, ReMap, DoRothEA confidence C]; Gata3 [ARACNe-GTEx, PAZAR, DoRothEA confidence D]; Irf4 [JASPAR, ReMap, DoRothEA confidence C]; Stat1 [ARACNe-GTEx, ENCODE-proximal, PAZAR, ReMap, DoRothEA confidence B]